# Carbohydrate metabolism > sucrose metabolism > biosynthesis > cytosolic triose-phosphate isomerase

Organism: Chara braunii
Source: MapMan bin assignment (PLAZA 5.0)

Genes assigned to this bin (5):
CBR_g35000, CBR_g19841, CBR_g16853, CBR_g56630, CBR_g26272

Identifier: 3.1.2.1
Parent bin: Carbohydrate metabolism > sucrose metabolism > biosynthesis
